Coenzyme A biosynthesis in Marinobacter confluentis

Class: Cofactor biosynthesis. Proteins placed by automatic annotation (unreviewed entries).

Sub-pathway: CoA from (R)-pantothenate
Step 1 of 5: pantothenate kinase (EC 2.7.1.33). Genes: coaX (E5Q11_15675, A0A4Z1BGS4)
  (R)-pantothenate + ATP = (R)-4'-phosphopantothenate + ADP + H(+) [RHEA:16373]
Step 3 of 5: phosphopantothenoylcysteine decarboxylase (EC 4.1.1.36); phosphopantothenate--cysteine ligase (CTP) (EC 6.3.2.5). Genes: coaBC (E5Q11_13385, A0A4Z1BH04)
  N-[(R)-4-phosphopantothenoyl]-L-cysteine + H(+) = (R)-4'-phosphopantetheine + CO2 [RHEA:16793]
  (R)-4'-phosphopantothenate + L-cysteine + CTP = N-[(R)-4-phosphopantothenoyl]-L-cysteine + CMP + diphosphate + H(+) [RHEA:19397]
Step 4 of 5: pantetheine-phosphate adenylyltransferase (EC 2.7.7.3). Genes: coaD (E5Q11_13500, A0A4Z1BNY3)
  (R)-4'-phosphopantetheine + ATP + H(+) = 3'-dephospho-CoA + diphosphate [RHEA:19801]
Step 5 of 5: dephospho-CoA kinase (EC 2.7.1.24). Genes: coaE (E5Q11_06705, A0A4Z1CAL1)
  3'-dephospho-CoA + ATP = ADP + CoA + H(+) [RHEA:18245]
